2588991.3 (emmamglass/ProbioticsAndWomensHealth), a genome-scale metabolic model of Streptococcus symci: subsystems with one or two reactions
The model file names no subsystems; reactions are grouped by the subsystem or pathway that their identifiers have in BiGG, VMH, KEGG or MetaCyc, so a group may be only a fragment of its pathway.
Gene identifiers with a prefix, such as sgw:D7D53_03870, appear to be sequence matches in KEGG and can belong to other species.

Taurine and hypotaurine metabolism
1. Acetyl-Coa:Phosphate Acetyltransferase, EC 2.3.1.8
   Acetyl-CoA + Phosphate <=> Acetylphosphate + CoA  (cytosol)
   Genes: sgw:D7D53_03870 or fjo:Fjoh_3529
2. Acetate Kinase (Ec:2.7.2.1), EC 2.7.2.15
   Acetate + ATP <=> ADP + Acetylphosphate  (cytosol)
   Genes: achr:C2U31_11105 or sgw:D7D53_08300

Styrene degradation
1. Acrylamidase, EC 3.5.1.4
   Acrylamide + H2O => NH3 + Acrylate  (cytosol)
   Genes: vei:Veis_0353 or lagg:B0E33_10030 or fbt:D770_25305
2. rxn03704, EC 1.13.11.2
   O2 + 3-Vinylcatechol => 2-Hydroxy-6-oxoocta-2,4,7-trienoate + H+  (cytosol)
   Genes: sjj:SPJ_0097

Tryptophan metabolism
1. Indole Acetamide Hydrolase, EC 3.5.1.4
   Indole-3-acetamide + H2O => Indoleacetate + NH3  (cytosol)
   Genes: vei:Veis_0353 or lagg:B0E33_10030 or fbt:D770_25305
2. 2-Aminomuconate Aminohydrolase, EC 3.5.99.5
   o-Aminomuconate + H2O => 4-Oxalocrotonate + NH3  (cytosol)
   Genes: mmai:sS8_3505

Fatty Acid Degradation
1. primary_alcohol:NAD+ oxidoreductase, EC 1.1.1.1, 1.1.1.71
   1-Alcohol + NAD <=> RCHO + NADH + H+  (cytosol)
   Genes: smb:smi_0275 or smb:smi_0231 or std:SPPN_10495 or lpl:lp_0082 or spn:SP_1855
2. Probable Enoyl-Coa Hydratase/Isomerase, EC 4.2.1.-, 4.2.1.17, 4.2.1.55
   Crotonyl-CoA + H2O <=> (S)-3-Hydroxybutyryl-CoA  (cytosol)
   Genes: dex:HWD60_13890

Tyrosine metabolism
1. 3,4-Dihydroxyphenylglycolaldehyde Reductase, EC 1.1.1.1
   3,4-Dihydroxymandelaldehyde + NADH + H+ <=> 3,4-Dihydroxyphenylethyleneglycol + NAD  (cytosol)
   Genes: smb:smi_0275 or smb:smi_0231 or std:SPPN_10495 or lpl:lp_0082 or spn:SP_1855

Retinol metabolism
1. Retinol Dehydrogenase, EC 1.1.1.1, 1.1.1.105
   Retinol + NAD <=> Retinal + NADH + H+  (cytosol)
   Genes: smb:smi_0275 or std:SPPN_10495 or lpl:lp_0082 or spn:SP_1855 or dwd:DSCW_16050

N-Glycan biosynthesis
1. GDPmannose:dolichyl-phosphate O-beta-D-mannosyltransferase, EC 2.4.1.83
   GDP-mannose + Dolichyl phosphate + H+ <=> Dolichyl phosphate D-mannose + GDP  (cytosol)
   Genes: mag:amb1082

Streptomycin biosynthesis
1. Myo-Inositol-1(Or 4)-Monophosphatase, EC 3.1.3.25
   Inositol 3-phosphate + H2O => Phosphate + L-Inositol  (cytosol)
   Genes: spv:SPH_1534
2. Hexokinase, EC 2.7.1.1, 2.7.1.2
   ATP + D-Glucose <=> ADP + H+ + D-glucose-6-phosphate  (cytosol)
   Genes: cbe:Cbei_4565 or smb:smi_1478 or fmo:C4N19_01680 or myl:C3E77_01360

beta-Alanine metabolism
1. 3-Hydroxypropionyl-CoA hydro-lyase, EC 4.2.1.116, 4.2.1.17
   3-Hydroxypropanoyl-CoA <=> Acrylyl-CoA + H2O  (cytosol)
   Genes: dex:HWD60_13890

unsaturated, even numbered fatty acid beta-oxidation
1. Atech2, EC 4.2.1.119, 4.2.1.17, 4.2.1.55
   3-Hydroxybutanoyl-CoA <=> H2O + Crotonyl-CoA  (cytosol)
   Genes: dex:HWD60_13890

S-methyl-5'-thioadenosine degradation III
1. S-Methyl-5'-Thioadenosine Amidohydrolase, EC 3.5.4.31
   5-Methylthioadenosine + H2O + H+ <=> 5'-Deoxy-5'-methylthioinosine + NH3  (cytosol)
   Genes: spp:SPP_1375 or sgw:D7D53_05150

pyruvate fermentation to acetate and lactate I
1. Pyruvate Dehydrogenase, EC 1.2.1.-, 1.2.1.M10, 1.2.4.1
   NAD + CoA + Pyruvate <=> NADH + CO2 + Acetyl-CoA  (cytosol)
   Genes: sgo:SGO_1132 or sne:SPN23F10660 or sor:SOR_0987 or sor:SOR_0990

Carbon fixation pathways in prokaryotes
1. Nadh-Dependent Fumarate Reductase, EC 1.3.1.6
   NAD + Succinate <=> Fumarate + NADH + H+  (cytosol)
   Genes: aae:aq_835

Biosynthesis of vancomycin group antibiotics
1. rxn04482
   FMN + (S)-4-Hydroxymandelate <=> FMNH2 + 4-Hydroxybenzoylformate  (cytosol)
   Genes: noe:CLI64_13360

lactose degradation II
1. 3-Ketolactose Hydrolase, EC 3.2.1.23
   3-Ketolactose + H2O <=> 3-Keto-beta-D-galactose + beta-D-Glucose  (cytosol)
   Genes: sgw:D7D53_05820 or sgw:D7D53_05520

Glycosphingolipid biosynthesis - ganglio series
1. N-Acetyl-D-galactosaminyl-(N-acetylneuraminyl)-D-galactosyl-D- glucosylceramide N-acetylhexosaminohydrolase, EC 3.2.1.52
   GM2 + H2O <=> N-Acetyl-beta-D-galactosamine + GM3  (cytosol)
   Genes: sgw:D7D53_00670 or fbe:FF125_09250 or smb:smi_1996 or sgw:D7D53_08765

Butanoate metabolism
1. butanal dehydrogenase, EC 1.2.1.10, 1.2.1.57, 1.2.1.87
   Butanal + NAD + CoA <=> Butyryl-CoA + NADH + H+  (cytosol)
   Genes: smb:smi_0231
2. (S)-2-Hydroxy-2-Methyl-3-Oxobutanoate Carboxy-Lyase, EC 4.1.1.5
   H+ + (2S)-2-hydroxy-2-methyl-3-oxobutanoate => (-)-acetoin + CO2  (cytosol)
   Genes: sgw:D7D53_05365

Carotenoid biosynthesis
1. Zeaxanthin Glucosyltransferase, EC 2.4.1.276
   Zeaxanthin + 2 UDP-glucose <=> Zeaxanthin diglucoside + 2 UDP  (cytosol)
   Genes: lum:CNR27_10990

Cyanoamino acid metabolism
1. (R)-Prunasin beta-D-glucohydrolase, EC 3.2.1.118
   H2O + (R)-Prunasin <=> Mandelonitrile + ALPHA-D-GLUCOSE  (cytosol)
   Genes: noa:BKM31_32915
2. amygdalin beta-glucosidase, EC 3.2.1.117
   (R)-Prunasin + ALPHA-D-GLUCOSE <=> (R)-Amygdalin + H2O  (cytosol)
   Genes: noa:BKM31_32915

Phenylpropanoid biosynthesis
1. Beta-D-Glucosyl-2-Coumarinate Glucohydrolase, EC 3.2.1.21
   beta-D-Glucosyl-2-coumarinate + H2O <=> 2-Coumarinate + beta-D-Glucose  (cytosol)
   Genes: noa:BKM31_32915
2. S-Adenosyl-L-Methionine:Caffeoyl-Coa 3-O-Methyltransferase, EC 2.1.1.104
   5-Hydroxyferuloyl-CoA + S-Adenosyl-L-methionine <=> Sinapoyl-CoA + S-Adenosyl-homocysteine + H+  (cytosol)
   Genes: bce:BC4378

Pentose and glucuronate interconversions
1. D-Ribitol-5-phosphate:NADP+ 2-oxidoreductase, EC 1.1.1.137, 1.1.1.405
   Ribitol 5-phosphate + NADP <=> NADPH + H+ + D-Ribulose5-phosphate  (cytosol)
   Genes: sgw:D7D53_03565
2. CTP:D-ribitol-5-phosphate cytidylyltransferase, EC 2.7.7.40
   CTP + Ribitol 5-phosphate <=> CDP-ribitol + PPi  (cytosol)
   Genes: sgw:D7D53_03560

superpathway of seleno-compound metabolism
1. O3-Acetyl-L-serine acetate-lyase (adding hydrogen sulfide), EC 2.5.1.47
   O-Acetyl-L-serine + Selenide <=> Selenocysteine + Acetate  (cytosol)
   Genes: sgw:D7D53_09230

base-degraded thiamine salvage
1. 4-amino-5-aminomethyl-2-methylpyrimidine aminohydrolase, EC 3.5.99.2
   NH3 + Toxopyrimidine => (4-amino-2-methylpyrimidin-5-yl)methanaminium + H2O + H+  (cytosol)
   Genes: sgw:D7D53_01880 or spd:SPD_0622

Aminoacyl-tRNA biosynthesis
1. Glu-Trna(Gln):L-Glutamine Amido-Ligase(Adp-Forming), EC 6.3.5.7
   Glu-tRNA(Gln) + H2O + ATP + L-Glutamine <=> Gln-tRNA(Gln) + ADP + Phosphate + L-Glutamate + H+  (cytosol)
   Genes: spd:SPD_0396 or snv:SPNINV200_03970 or smb:smi_1666 or ere:EUBREC_1168 or ert:EUR_22340 or era:ERE_19120
2. Asp-tRNA(Asn):L-glutamine amido-ligase (ADP-forming), EC 6.3.5.6
   Asn-tRNA(Asn) + ADP + Phosphate + L-Glutamate + 2 H+ <=> Asp-tRNA(Asn) + H2O + ATP + L-Glutamine  (cytosol)
   Genes: spd:SPD_0396 or snv:SPNINV200_03970 or smb:smi_1666 or ere:EUBREC_1168 or ert:EUR_22340 or era:ERE_19120

Biosynthesis of unsaturated fatty acids
1. rxn07573, EC 1.1.1.-
   3-Oxostearoyl-CoA + NADPH + H+ <=> 3-Hydroxystearoyl-CoA + NADP  (cytosol)
   Genes: stv:V470_05625 or smb:smi_1680 or dwd:DSCW_59060

Butirosin and neomycin biosynthesis
1. FMNH2:NAD+ oxidoreductase, EC 1.5.1.-, 1.5.1.29, 1.5.1.39
   NAD + FMNH2 <=> NADH + FMN + H+  (cytosol)
   Genes: lga:LGAS_1750 or lpw:LpgJCM5343_16810 or lpw:LpgJCM5343_16820
2. FMN reductase, EC 1.5.1.-, 1.5.1.29, 1.5.1.38
   NADPH + FMN + H+ <=> NADP + FMNH2  (cytosol)
   Genes: pnp:IJ22_29990

Biotin metabolism
1. Biotin:CoA ligase (AMP-forming), EC 6.2.1.11, 6.3.4.10, 6.3.4.11
   BIOT + ATP => Biotinyl-5-AMP + PPi  (cytosol)
   Genes: wci:WS105_0555 or sgw:D7D53_06690
2. Biotinyl-5'-AMP:apo-[carboxylase] ligase (AMP-forming), EC 6.3.4.10, 6.3.4.11, 6.3.4.15
   Apo-[carboxylase] + Biotinyl-5-AMP <=> AMP + 2 H+ + Holo-[carboxylase]  (cytosol)
   Genes: wci:WS105_0555 or sgw:D7D53_06690

Arachidonic acid metabolism
1. Glutathione: 15-HPETE oxidoreductase, EC 1.11.1.9
   15(S)-HPETE + 2 GSH => 15(S)-HETE + H2O + Oxidized glutathione  (cytosol)
   Genes: sgw:D7D53_07315 or fla:SY85_17550 or hnv:DDQ68_09285
2. Glutathione: 5-HPETE oxidoreductase, EC 1.11.1.9
   5(S)-HPETE + 2 GSH => 5-HETE + H2O + Oxidized glutathione  (cytosol)
   Genes: sgw:D7D53_07315 or fla:SY85_17550 or hnv:DDQ68_09285

molybdenum cofactor biosynthesis
1. Adenylyl-Molybdopterin:Molybdate Molybdate Transferase (Amp-Forming), EC 2.10.1.1
   Molybdate + 5'-O-{[({[(5aR,8R,9aR)-2-amino-4-oxo-6-sulfanyl-7-sulfido-3,5,5a,8,9a,10-hexahydro-4H-pyrano[3,2-g]pteridin-8-yl]methoxy}phosphinato)oxy]phosphinato}adenosine + H+ <=> Mo-molybdopterin + H2O + AMP  (cytosol)
   Genes: aai:AARI_04680 or iva:Isova_2221

Lipoic acid metabolism
1. ATP:lipoate adenylyltransferase, EC 2.7.7.63
   (R)-Lipoic acid + ATP => PPi + Lipoyl-AMP  (cytosol)
   Genes: spn:SP_1160 or strn:SNAG_0997
2. rxn07585, EC 2.7.7.63
   Lipoyl-AMP + Apoprotein <=> Protein N6-(lipoyl)lysine + AMP + 2 H+  (cytosol)
   Genes: spn:SP_1160 or strn:SNAG_0997

Caprolactam degradation
1. N-cyclohexylformamide hydro-lyase, EC 4.2.1.103
   N-Cyclohexylformamide + H+ <=> Cyclohexyl isocyanide + H2O  (cytosol)
   Genes: ski:D7D50_04900

glycerol degradation V
1. Phosphoenolpyruvate:glycerone phosphotransferase, EC 2.7.1.121
   Glycerone + Phosphoenolpyruvate => Pyruvate + Glycerone-phosphate  (cytosol)
   Genes: cai:Caci_1098 or mpro:BJP34_00205

Lipopolysaccharide biosynthesis
1. Udp-2,3-Bis(3-Hydroxytetradecanoyl)Glucosamine:2,3-Bis-(3-Hydroxytetradecanoyl)-Alpha-D-Glucosaminyl-1-Phosphate 2,3-Bis(3-Hydroxytetradecanoyl)-Glucosaminyltransferase, EC 2.4.1.182
   UDP-2,3-bis(3-hydroxytetradecanoyl)glucosamine + Lipid X <=> Lipid A disaccharide + UDP  (cytosol)
   Genes: bacc:BRDCF_p905
2. CTP:3-deoxy-D-manno-octulosonate cytidylyltransferase, EC 2.7.7.38
   KDO + CTP => CMP-KDO + PPi + H+  (cytosol)
   Genes: lyj:FKV23_08795

Carbon fixation in photosynthetic organisms
1. Transketolase, Putative, EC 2.2.1.1
   D-fructose-6-phosphate + Glyceraldehyde3-phosphate <=> D-Xylulose5-phosphate + D-Erythrose4-phosphate  (cytosol)
   Genes: smb:smi_0227 or apv:Apar_0129
2. Sedoheptulose 1,7-Bisphosphate D-Glyceraldehyde-3-Phosphate-Lyase, EC 4.1.2.-, 4.1.2.13
   Glycerone-phosphate + D-Erythrose4-phosphate <=> Sedoheptulose 1,7-bisphosphate  (cytosol)
   Genes: std:SPPN_03200

superpathway of cytosolic glycolysis (plants), pyruvate dehydrogenase and TCA cycle
1. 2-Oxoglutarate dehydrogenase complex, EC 1.2.1.M9, 1.2.4.2, 1.8.1.4
   NAD + CoA + 2-Oxoglutarate <=> Succinyl-CoA + NADH + CO2  (cytosol)
   Genes: sor:SOR_0990

cyanate degradation
1. Carbonic acid hydro-lyase, EC 4.2.1.1
   H+ + H2CO3 <=> H2O + CO2  (cytosol)
   Genes: smb:smi_0030

Biosynthesis of ansamycins
1. 1-deoxy-1-imino-D-erythrose 4-phosphate synthase, EC 2.2.1.1
   Aminofructose 6-phosphate + ribose-5-phosphate <=> Iminoerythrose 4-phosphate + Sedoheptulose7-phosphate  (cytosol)
   Genes: smb:smi_0227 or apv:Apar_0129

Synthesis and degradation of ketone bodies
1. Hydroxymethylglutaryl Coa Synthase, Mitochondrial, EC 2.3.3.10, 4.1.3.5
   Acetoacetyl-CoA + H2O + Acetyl-CoA => CoA + H+ + HMG-CoA  (cytosol)
   Genes: spn:SP_1727

Penicillin and cephalosporin biosynthesis
1. Cephalosporin-C acetylhdrolase, EC 3.1.1.41
   Cephalosporin C + H2O <=> Deacetylcephalosporin C + Acetate + H+  (cytosol)
   Genes: snx:SPNOXC14900

Citrate cycle (TCA cycle)
1. Fumarate Hydratase, EC 4.2.1.2
   L-Malate <=> H2O + Fumarate  (cytosol)
   Genes: ccv:CCV52592_0433

cyclic 2,3-bisphosphoglycerate biosynthesis
1. 2-phosphoglycerate kinase, EC 2.7.2.-
   ATP + 2-Phospho-D-glycerate <=> DPG + ADP + H+  (cytosol)
   Genes: cgw:UR58_C0001G0492

Steroid hormone biosynthesis
1. Estrone 3-sulfate sulfohydrolase, EC 3.1.6.1, 3.1.6.2
   Estrone 3-sulfate + H2O => Estrone + Sulfate + H+  (cytosol)
   Genes: vir:X953_15095

superpathway of phospholipid biosynthesis I (bacteria)
1. Nad(P)H-Dependent Dihydroxyacetone-Phosphate Reductase, EC 1.1.1.94
   NAD(P)+ + Glycerol-3-phosphate <=> NADH-P-OR-NOP + H+ + Glycerone-phosphate  (cytosol)

L-lysine biosynthesis I
1. L-Aspartate-4-Semialdehyde Hydro-Lyase (Adding Pyruvate And Cyclizing), EC 4.2.1.52
   Pyruvate + L-Aspartate4-semialdehyde => Dihydrodipicolinate + 2 H2O + H+  (cytosol)

assimilatory sulfate reduction II
1. SULFITE-REDUCTASE-FERREDOXIN-RXN, EC 1.8.7.1
   6 Oxidized-ferredoxins + 3 H2O + H2S <=> 6 Reduced-ferredoxins + 6 H+ + Sulfite  (cytosol)

nitrate reduction V (assimilatory)
1. Nitrite reductase (NAD(P)H), EC 1.7.1.4
   4 H+ + Nitrite + 3 NADH-P-OR-NOP <=> 2 H2O + NH3 + 3 NAD(P)+  (cytosol)

L-methionine biosynthesis IV (archaea)
1. rxn41427_c, EC 2.8.1.m
   3 H+ + H2S + L-Aspartate4-semialdehyde + 2 Reduced-ferredoxins <=> H2O + Homocysteine + 2 Oxidized-ferredoxins  (cytosol)

iron reduction and absorption
1. RXN-9458.ce
   2 Fe2+ [extracellular] <=> 2 Fe2+ [cytosol]

nitrogen fixation II (flavodoxin)
1. Reduced Flavodoxin:Dinitrogen Oxidoreductase (Atp-Hydrolysing), EC 1.19.6.1
   H2O + ATP + 7 H+ + N2 + 6 Reduced-flavodoxins <=> ADP + Phosphate + 2 NH3 + 6 Oxidized-flavodoxins  (cytosol)

1,3-propanediol biosynthesis (engineered)
1. D-glucose transport in via proton symport (periplasm)
   D-Glucose [extracellular] + H+ [extracellular] <=> D-Glucose [cytosol] + H+ [cytosol]

hydrogen production I
1. bifurcating [FeFe] hydrogenase, EC 1.12.1.4
   NAD + 2 H2 + 2 Oxidized-ferredoxins <=> NADH + 3 H+ + 2 Reduced-ferredoxins  (cytosol)

nitrite-dependent anaerobic methane oxidation
1. R09996
   2 NO <=> O2 + N2  (cytosol)